A KEGG organism pathway
Organism: Pseudoduganella chitinolytica (Prokaryotes > Bacteria > Betaproteobacteria > Pseudoduganella)
Derived from the reference map by orthology, which does not show that the pathway is active here.

Reactions:
* L-Tryptophan => L-Formylkynurenine. L-Tryptophan + Oxygen <=> L-Formylkynurenine (R00678, EC 1.13.11.11). Catalysed by tryptophan 2,3-dioxygenase: kynA (PX653_02955).
* L-Kynurenine => 3-Hydroxy-L-kynurenine. L-Kynurenine + Oxygen + NADPH + H+ <=> 3-Hydroxy-L-kynurenine + NADP+ + H2O (R01960, EC 1.14.13.9). Catalysed by kynurenine 3-monooxygenase: PX653_19075.
* 3-Hydroxy-L-kynurenine => 3-Hydroxyanthranilate. 3-Hydroxy-L-kynurenine + H2O <=> 3-Hydroxyanthranilate + L-Alanine (R02668, EC 3.7.1.3). Catalysed by kynureninase: kynU (PX653_02960).
* 3-Hydroxyanthranilate => Cinnavalininate. 2 3-Hydroxyanthranilate + 4 Oxygen <=> Cinnavalininate + 2 Superoxide + 2 Hydrogen peroxide + 2 H+ (R02670, EC 1.11.1.6). Catalysed by catalase: PX653_01330, PX653_08740, PX653_18800, PX653_26980.
* Indole-3-acetaldehyde => Indole-3-acetate. Indole-3-acetaldehyde + NAD+ + H2O <=> Indole-3-acetate + NADH + H+ (R02678, EC 1.2.1.3). Catalysed by aldehyde dehydrogenase (NAD+): PX653_15445, PX653_26440.
* (Indol-3-yl)acetamide => Indole-3-acetate. (Indol-3-yl)acetamide + H2O <=> Indole-3-acetate + Ammonia (R03096, EC 3.5.1.4). Catalysed by amidase: PX653_03175.
* L-Formylkynurenine => Formylanthranilate. L-Formylkynurenine + H2O <=> Formylanthranilate + L-Alanine (R03936, EC 3.7.1.3). Catalysed by kynureninase: kynU.
* L-Kynurenine => Anthranilate. L-Kynurenine + H2O <=> Anthranilate + L-Alanine (R00987, EC 3.7.1.3). Catalysed by kynureninase: kynU.
* 3-Hydroxykynurenamine => 4,8-Dihydroxyquinoline. 3-Hydroxykynurenamine + Oxygen <=> 4,8-Dihydroxyquinoline + Ammonia + Hydrogen peroxide (R04907, EC 1.4.3.4). Catalysed by monoamine oxidase: PX653_25230.
* 2-Oxoadipate => Glutaryl-CoA. 2-Oxoadipate + CoA + NAD+ <=> Glutaryl-CoA + CO2 + NADH + H+ (R01933, EC 1.2.1.-). Catalysed by dihydrolipoyl dehydrogenase: lpdA (PX653_01510), PX653_22475, lpdA (PX653_27390); 2-oxoglutarate dehydrogenase E2 component (dihydrolipoamide succinyltransferase): odhB (PX653_01500).
* Glutaryl-CoA => Crotonoyl-CoA. Glutaryl-CoA + Electron-transferring flavoprotein <=> Crotonoyl-CoA + Reduced electron-transferring flavoprotein + CO2 (R02488, EC 1.3.8.6). Catalysed by glutaryl-CoA dehydrogenase: PX653_18385.
* Acetoacetyl-CoA => Acetyl-CoA. 2 Acetyl-CoA <=> CoA + Acetoacetyl-CoA (R00238, EC 2.3.1.9). Catalysed by acetyl-CoA C-acetyltransferase: PX653_20760, PX653_22200, PX653_24760.
* 5-Hydroxykynurenamine => 4,6-Dihydroxyquinoline. 5-Hydroxykynurenamine + H2O + Oxygen <=> 4,6-Dihydroxyquinoline + Ammonia + Hydrogen peroxide + H2O (R04908, EC 1.4.3.4). Catalysed by monoamine oxidase: PX653_25230.
* Serotonin => 5-Hydroxyindoleacetaldehyde. Serotonin + H2O + Oxygen <=> 5-Hydroxyindoleacetaldehyde + Ammonia + Hydrogen peroxide (R02908, EC 1.4.3.4). Catalysed by monoamine oxidase: PX653_25230.
* 5-Hydroxyindoleacetaldehyde => 5-Hydroxyindoleacetate. 5-Hydroxyindoleacetaldehyde + NAD+ + H2O <=> 5-Hydroxyindoleacetate + H+ + NADH (R04903, EC 1.2.1.3). Catalysed by aldehyde dehydrogenase (NAD+): PX653_15445, PX653_26440.
* Tryptamine => Indole-3-acetaldehyde. Tryptamine + H2O + Oxygen <=> Indole-3-acetaldehyde + Ammonia + Hydrogen peroxide (R02173, EC 1.4.3.4). Catalysed by monoamine oxidase: PX653_25230.

The pathway described above: Tryptophan metabolism - Pseudoduganella chitinolytica
KEGG pathway tct00380
Class: Metabolism > Amino acid metabolism
